One subsystem of AGORA2 Neisseria sicca VK64, a genome-scale metabolic model of Neisseria sicca VK64, version 2.01: 4 reactions and 3 genes.
Reactions are grouped by the subsystem they have in other AGORA2 strains.

1. Aminobutyraldehyde Dehydrogenase, EC 1.2.1.-, 1.2.1.19, 1.2.1.3
   4-Aminobutanal + H2O + NAD+ → 4-Aminobutanoate + 2 H+ + NADH  (cytoplasm)
   Genes: HMPREF1051_RS05155 or HMPREF1051_RS03420

2. 4-Aminobutyraldehyde:nad[c]+ oxidoreductase, EC 1.2.1.3
   4-Aminobutanal + H2O + NADP+ ⇌ 4-Aminobutanoate + 2 H+ + NADPH  (cytoplasm)
   Genes: HMPREF1051_RS03420 or HMPREF1051_RS05155

3. Aspartate 1-Decarboxylase, EC 4.1.1.11, 4.1.1.15
   L-aspartate + H+ → beta-alanine + CO2  (cytoplasm)
   Genes: HMPREF1051_RS09065

4. Beta-Aminopropion Aldehyde:NAD+ Oxidoreductase
   beta-Aminopropion aldehyde + H2O + NAD+ → beta-alanine + 2 H+ + NADH  (cytoplasm)
   Genes: HMPREF1051_RS03420 or HMPREF1051_RS05155

Genes: HMPREF1051_RS05155, HMPREF1051_RS03420, HMPREF1051_RS09065

Subsystem: Beta-alanine metabolism